A KEGG organism pathway
Organism: Balaenoptera musculus (blue whale) (Eukaryotes > Animals > Mammals > Artiodactyla)
Genes are placed on KEGG's reference pathway by orthology. The organism may not use every step.

Interactions and regulation (reference wiring, genes placed by orthology):
118906079 [ZAP70] activates LAT by phosphorylation.
LAT activates PLCG1.
PRKCQ activates CARD10/CARD11/CARD14 by phosphorylation.
IL1B activates IL1R1.
IL1R1 activates the complex of IRAK1/IRAK4 + MYD88 + TRAF6.
The complex of IRAK1/IRAK4 + MYD88 + TRAF6 activates the complex of TAB1/TAB2/TAB3 + MAP3K7.
118905421 [IGH] binds SYK.
SYK activates BTK by phosphorylation.
The complex of BTK + BLNK activates PLCG2.
PRKCB activates CARD10/CARD11/CARD14 by phosphorylation.
TNF activates TNFRSF1A.
TNFRSF1A activates the complex of TRAF2/TRAF5 + RIPK1 + TRADD.
The complex of TRAF2/TRAF5 + RIPK1 + TRADD activates the complex of TAB1/TAB2/TAB3 + MAP3K7.
EDA activates EDAR.
EDAR binds EDARADD.
EDARADD binds TRAF6.
TRAF6 activates the complex of TAB1/TAB2/TAB3 + MAP3K7.
EDA activates EDA2R.
EDA2R binds the complex of TRAF3 + TRAF6.
The complex of TRAF3 + TRAF6 activates the complex of TAB1/TAB2/TAB3 + MAP3K7.
BIRC2/BIRC3 ubiquitinates RIPK1.
CYLD inhibits TRAF6.
MAP3K7 activates IKBKB by phosphorylation.
IKBKB phosphorylates NFKBIA.
NFKBIA dissociates from the complex of NFKB1 + RELA.
The complex of NFKB1 + RELA induces expression of BIRC2/BIRC3, XIAP, BCL2L1, BCL2, GADD45A/GADD45B/GADD45G, TRAF1/TRAF2, BCL2A1, NFKB2, CXCL8, IL1B, TNF, TNFAIP3, NFKBIA, PTGS2, 118886851 [CCL4], 118895157 [CXCL1_2_3]/118895677 [CXCL1_2_3]/118895684 [CXCL1_2_3] and VCAM1.
NFKB1 induces expression of CFLAR.
CD14 activates TLR4.
TLR4 activates the complex of TIRAP + MYD88 and the complex of TICAM2 + TICAM1.
The complex of TICAM2 + TICAM1 activates the complex of RIPK1 + TRAF6.
The complex of RIPK1 + TRAF6 activates the complex of TAB1/TAB2/TAB3 + MAP3K7.
The complex of TIRAP + MYD88 activates the complex of IRAK1/IRAK4 + TRAF6.
The complex of IRAK1/IRAK4 + TRAF6 activates the complex of TAB1/TAB2/TAB3 + MAP3K7.
TRIM25 ubiquitinates RIGI.
RIGI activates TRAF2/TRAF6.
TRAF2/TRAF6 activates the complex of TAB1/TAB2/TAB3 + MAP3K7.
PPP1R13L inhibits RELA.
CD40LG activates CD40.
CD40 binds TRAF6 and the complex of TRAF2 + TRAF3.
The complex of TRAF2 + TRAF3 activates MAP3K14.
MAP3K14 activates CHUK by phosphorylation.
CHUK activates NFKB2 by phosphorylation.
BIRC2/BIRC3 ubiquitinates TRAF3.
CSNK2A1/CSNK2A2/CSNK2B phosphorylates NFKBIA.
NFKBIA dissociates from the complex of NFKB1 + RELA.
The complex of NFKB1 + RELA induces expression of BCL2L1 and BCL2A1.
NFKBIA dissociates from the complex of NFKB1 + RELA.
The complex of NFKB1 + RELA induces expression of PLAU and BCL2L1.
TNFSF11 activates TNFRSF11A.
TNFRSF11A binds the complex of TRAF6 + TRAF2.
The complex of TRAF6 + TRAF2 activates MAP3K14 and the complex of TAB1/TAB2/TAB3 + MAP3K7.
The complex of LTA + LTB activates LTBR.
LTBR binds the complex of TRAF2 + TRAF5 and the complex of TRAF2 + TRAF3.
The complex of TRAF2 + TRAF5 activates MAP3K14.
MAP3K14 activates the complex of TAB1/TAB2/TAB3 + MAP3K7.
The complex of TRAF2 + TRAF3 activates MAP3K14.
TNFSF14 activates LTBR.
TNFSF13B activates TNFRSF13C.
TNFRSF13C binds the complex of TRAF2 + TRAF3.
The complex of TRAF2 + TRAF3 activates MAP3K14 and BTK.
BTK activates the complex of IKBKG + CHUK + IKBKB.
EDA2R binds the complex of TRAF3 + TRAF6.
The complex of TRAF3 + TRAF6 activates MAP3K14.
The complex of RELB + NFKB2 induces expression of CCL19, CCL21, CXCL12, TNFSF13B and ICAM1.

Genes:
PLCG1 (118881019): 1-phosphatidylinositol 4,5-bisphosphate phosphodiesterase gamma-1 isoform X1 [K01116; EC 3.1.4.11]
PLAU (118882639): LOW QUALITY PROTEIN: urokinase-type plasminogen activator [K01348; EC 3.4.21.73]
BCL2 (118880049): apoptosis regulator Bcl-2 isoform X1 [K02161]
BCL2A1 (118890783): hematopoietic Bcl-2-related protein A1 [K02162]
NFKB1 (118895446): LOW QUALITY PROTEIN: nuclear factor NF-kappa-B p105 subunit [K02580]
RIPK1 (118903372): receptor-interacting serine/threonine-protein kinase 1 [K02861; EC 2.7.11.1]
CSNK2A1 (118880892): casein kinase II subunit alpha [K03097; EC 2.7.11.1]
CSNK2A2 (118885266): casein kinase II subunit alpha' [K03097; EC 2.7.11.1]
CSNK2B (118903298): casein kinase II subunit beta [K03115]
TNF (118903810): tumor necrosis factor [K03156]
LTB (118903798): lymphotoxin beta (TNF superfamily, member 3) [K03157]
TNFRSF1A (118901803): tumor necrosis factor receptor superfamily member 1A isoform X1 [K03158]
LTBR (118902567): lymphotoxin beta receptor TNFR superfamily member 3 [K03159]
CD40 (118880531): tumor necrosis factor receptor superfamily member 5 [K03160]
CD40LG (118888781): tumor necrosis factor ligand superfamily member 5 [K03161]
TRADD (118885950): tumor necrosis factor receptor type 1-associated DEATH domain protein isoform X1 [K03171]
TRAF1 (118897235): TNF receptor-associated factor 1 [K03172]
TRAF2 (118896967): TNF receptor-associated factor 2 isoform X1 [K03173; EC 2.3.2.27]
TRAF3 (118890316): LOW QUALITY PROTEIN: TNF receptor-associated factor 3 [K03174]
TRAF6 (118899213): TNF receptor-associated factor 6 isoform X1 [K03175; EC 2.3.2.27]
IL1R1 (118905985): interleukin 1 receptor type I [K04386]
CD14 (118892438): monocyte differentiation antigen CD14 [K04391]
GADD45A (118881017): growth arrest and DNA damage-inducible protein GADD45 alpha isoform X1 [K04402]
GADD45B (118893498): growth arrest and DNA damage-inducible protein GADD45 beta [K04402]
GADD45G (118897376): growth arrest and DNA damage-inducible protein GADD45 gamma [K04402]
TAB1 (118901691): TGF-beta-activated kinase 1 and MAP3K7-binding protein 1 isoform X1 [K04403]
TAB2 (118905110): TGF-beta-activated kinase 1 and MAP3K7-binding protein 2 [K04404]
MAP3K7 (118905068): mitogen-activated protein kinase kinase kinase 7 isoform X1 [K04427; EC 2.7.11.25]
MAP3K14 (118887081): mitogen-activated protein kinase kinase kinase 14 isoform X1 [K04466; EC 2.7.11.25]
CHUK (118883002): inhibitor of nuclear factor kappa-B kinase subunit alpha isoform X1 [K04467; EC 2.7.11.10]
NFKB2 (118883030): LOW QUALITY PROTEIN: nuclear factor NF-kappa-B p100 subunit [K04469]
IL1B (118906007): interleukin-1 beta [K04519]
BCL2L1 (118881358): Bcl-2-like 1 (apoptosis regulator Bcl-X) [K04570]
CFLAR (118897928): CASP8 and FADD-like apoptosis regulator [K04724]
XIAP (118888493): E3 ubiquitin-protein ligase XIAP [K04725; EC 2.3.2.27]
ATM (118899407): serine-protein kinase ATM isoform X1 [K04728; EC 2.7.11.1]
MYD88 (118904029): myeloid differentiation primary response protein MyD88 isoform X1 [K04729]
IRAK1 (118888703): interleukin-1 receptor-associated kinase 1 isoform X1 [K04730; EC 2.7.11.1]
IRAK4 (118902731): interleukin-1 receptor-associated kinase 4 isoform X1 [K04733; EC 2.7.11.1]
NFKBIA (118891010): NF-kappa-B inhibitor alpha [K04734]
RELA (118899660): transcription factor p65 isoform X1 [K04735]
TNFRSF11A (118880303): tumor necrosis factor receptor superfamily member 11A [K05147]
TNFRSF13C (118902821): tumor necrosis factor receptor superfamily member 13C [K05151]
EDAR (118906421): tumor necrosis factor receptor superfamily member EDAR [K05162]
EDA2R (118888676): tumor necrosis factor receptor superfamily member 27 [K05163]
LBP (118880935): lipopolysaccharide-binding protein isoform X1 [K05399]
LY96 (118883528): lymphocyte antigen 96 isoform X1 [K05400]
TIRAP (118899167): toll/interleukin-1 receptor domain-containing adapter protein isoform X1 [K05403]
TICAM2 (118892121): TRIF-related adaptor molecule [K05409]
LTA (118903923): lymphotoxin alpha (TNF superfamily, member 1) [K05468]
TNFSF11 (118884331): tumor necrosis factor ligand superfamily member 11 [K05473]
TNFSF13B (118884028): tumor necrosis factor ligand superfamily member 13B [K05476]
TNFSF14 (118893088): tumor necrosis factor ligand superfamily member 14 [K05477]
EDA (118888161): ectodysplasin-A [K05480]
118895157: growth-regulated protein homolog alpha-like [K05505]
118895677: growth-regulated protein homolog alpha-like [K05505]
118895684: growth-regulated protein homolog alpha-like [K05505]
CCL19 (118897370): C-C motif chemokine 19 [K05512]
TICAM1 (118892933): TIR domain-containing adapter molecule 1 [K05842]
LYN (118883303): tyrosine-protein kinase Lyn isoform X1 [K05854; EC 2.7.10.2]
SYK (118897548): tyrosine-protein kinase SYK isoform X1 [K05855; EC 2.7.10.2]
LCK (118899108): tyrosine-protein kinase Lck [K05856; EC 2.7.10.2]
PLCG2 (118885802): LOW QUALITY PROTEIN: 1-phosphatidylinositol 4,5-bisphosphate phosphodiesterase gamma-2 [K05859; EC 3.1.4.11]
ICAM1 (118892377): intercellular adhesion molecule 1 [K06490]
VCAM1 (118884807): vascular cell adhesion molecule 1 [K06527]
118905421: putative V-set and immunoglobulin domain-containing-like protein IGHV4OR15-8 [K06856]
IKBKB (118887797): inhibitor of nuclear factor kappa-B kinase subunit beta isoform X1 [K07209; EC 2.7.11.10]
IKBKG (118889045): NF-kappa-B essential modulator isoform X1 [K07210]
118906079: tyrosine-protein kinase ZAP-70 [K07360; EC 2.7.10.2]
LAT (118881389): linker for activation of T cells family member 1 [K07362]
CARD11 (118882000): caspase recruitment domain-containing protein 11 [K07367]
118882305: B-cell CLL/lymphoma 10 [K07368]
BCL10 (118884998): B-cell CLL/lymphoma 10 [K07368]
MALT1 (118906952): mucosa-associated lymphoid tissue lymphoma translocation protein 1 [K07369; EC 3.4.22.-]
BTK (118888611): tyrosine-protein kinase BTK [K07370; EC 2.7.10.2]
BLNK (118882620): B-cell linker protein isoform X1 [K07371]
CYLD (118885033): ubiquitin carboxyl-terminal hydrolase CYLD isoform X1 [K08601; EC 3.4.19.12]
RELB (118885436): transcription factor RelB [K09253]
TRAF5 (118879828): TNF receptor-associated factor 5 isoform X1 [K09849]
CXCL8 (118895640): interleukin-8 [K10030]
CXCL12 (118882730): C-X-C motif chemokine 12 [K10031]
PIDD1 (118900113): leucine-rich repeats and death domain-containing protein [K10130]
TLR4 (118897312): toll-like receptor 4 isoform X1 [K10160]
UBE2I (118881143): SUMO-conjugating enzyme UBC9 [K10577]
TRIM25 (118886716): E3 ubiquitin/ISG15 ligase TRIM25 isoform X1 [K10652; EC 2.3.2.27]
TNFAIP3 (118905339): tumor necrosis factor alpha-induced protein 3 [K11859; EC 3.4.19.12]
PTGS2 (118884708): LOW QUALITY PROTEIN: prostaglandin G/H synthase 2 [K11987; EC 1.14.99.1]
RIGI (118896522): LOW QUALITY PROTEIN: antiviral innate immune response receptor RIG-I [K12646; EC 5.6.2.6]
TAB3 (118888478): TGF-beta-activated kinase 1 and MAP3K7-binding protein 3 [K12793]
118886851: C-C motif chemokine 4 [K12964]
BIRC2 (118899241): baculoviral IAP repeat-containing protein 2 [K16060]
BIRC3 (118899389): baculoviral IAP repeat-containing protein 3 [K16060]
CCL21 (118897372): C-C motif chemokine 21 [K16062]
PIAS4 (118891950): E3 SUMO-protein ligase PIAS4 isoform X1 [K16065; EC 2.3.2.27]
ERC1 (118902262): ELKS/RAB6-interacting/CAST family member 1 [K16072]
PRKCQ (118890782): protein kinase C theta type isoform X1 [K18052; EC 2.7.11.13]
PRKCB (118881786): protein kinase C beta type isoform X1 [K19662; EC 2.7.11.13]
CARD10 (118902471): caspase recruitment domain-containing protein 10 [K20912]
CARD14 (118886391): caspase recruitment domain-containing protein 14 [K20913]
EDARADD (118882806): ectodysplasin-A receptor-associated adapter protein [K23324]
PARP1 (118902609): poly [ADP-ribose] polymerase 1 [K24070; EC 2.4.2.30]
PPP1R13L (118885868): RelA-associated inhibitor [K27356]

The pathway described above: NF-kappa B signaling pathway - Balaenoptera musculus (blue whale)
KEGG pathway bmus04064
Class: Environmental Information Processing > Signal transduction

Nuclear factor-kappa B (NF-kappa B) is the generic name of a family of transcription factors that function as dimers and regulate genes involved in immunity, inflammation and cell survival. There are several pathways leading to NF-kappa B-activation. The canonical pathway is induced by tumour necrosis factor-alpha (TNF-alpha), interleukin-1 (IL-1) or byproducts of bacterial and viral infections. This pathway relies on IKK- mediated IkappaB-alpha phosphorylation on Ser32 and 36, leading to its degradation, which allows the p50/p65 NF-kappa B dimer to enter the nucleus and activate gene transcription. Atypical pathways are IKK-independent and rely on phosphorylation of IkappaB-alpha on Tyr42 or on Ser residues in IkappaB-alpha PEST domain. The non-canonical pathway is triggered by particular members of the TNFR superfamily, such as lymphotoxin-beta (LT-beta) or BAFF. It involves NIK and IKK-alpha-mediated p100 phosphorylation and processing to p52, resulting in nuclear translocation of p52/RelB heterodimers.
